7-cyano-7-deazaguanine biosynthesis in Pedobacter petrophilus

Class: Purine metabolism. Proteins placed by automatic annotation (unreviewed entries).

Member: 6-carboxytetrahydropterin synthase (EC 4.1.2.50). Genes: GJU39_06310 (A0A7K0FYA3), GJU39_16460 (A0A7K0G248)
  7,8-dihydroneopterin 3'-triphosphate + H2O = 6-carboxy-5,6,7,8-tetrahydropterin + triphosphate + acetaldehyde + 2 H(+) [RHEA:27966]
Member: 7-carboxy-7-deazaguanine synthase (EC 4.3.99.3). Genes: queE (GJU39_07145, A0A7K0FWT1)
  6-carboxy-5,6,7,8-tetrahydropterin + H(+) = 7-carboxy-7-carbaguanine + NH4(+) [RHEA:27974]
